TCA cycle in Ponticoccus alexandrii C31

Genome GCF_016806125.1 (Alphaproteobacteria); 12 of 16 orthologous groups present.

- GltA, Citrate synthase (COG0372; EC 2.3.3.16): GQA70_RS08475 (WP_023848208.1, 429 aa), GQA70_RS23260 (WP_031322014.1, 256 aa)
  oxaloacetate + acetyl-CoA + H2O = citrate + CoA + H(+)
- AcnA, Aconitase A (COG1048; EC 4.2.1.3): GQA70_RS12660 (WP_023849650.1, 929 aa)
  citrate = D-threo-isocitrate
- Icd, Isocitrate dehydrogenase (COG0538; EC 1.1.1.42): GQA70_RS09400 (WP_023850732.1, 404 aa)
  D-threo-isocitrate + NADP(+) = 2-oxoglutarate + CO2 + NADPH
- IcdM, Isocitrate dehydrogenase (COG2838; EC 1.1.1.42): GQA70_RS18310 (WP_023850308.1, 734 aa)
  D-threo-isocitrate + NADP(+) = 2-oxoglutarate + CO2 + NADPH
- LeuB, Isocitrate dehydrogenase (COG0473; EC 1.1.1.42): GQA70_RS02045 (WP_031321999.1, 356 aa), GQA70_RS18910 (WP_039615585.1, 367 aa), GQA70_RS23610 (WP_023852133.1, 350 aa)
  D-threo-isocitrate + NADP(+) = 2-oxoglutarate + CO2 + NADPH
- SucA, 2-oxoglutarate dehydrogenase complex, dehydrogenase (E1) component (COG0567; EC 1.2.4.2): GQA70_RS15825 (WP_251374102.1, 988 aa)
  N(6)-[(R)-lipoyl]-L-lysyl-[protein] + 2-oxoglutarate + H(+) = N(6)-[(R)-S(8)-succinyldihydrolipoyl]-L-lysyl-[protein] + CO2
- SucD, Succinyl-CoA synthetase, alpha subunit (COG0074; EC 6.2.1.5): GQA70_RS15815 (WP_023849591.1, 295 aa), GQA70_RS23420 (WP_023848936.1, 297 aa)
  succinate + ATP + CoA = succinyl-CoA + ADP + phosphate
- SucC, Succinyl-CoA synthetase, beta subunit (COG0045; EC 6.2.1.5): GQA70_RS15805 (WP_023849593.1, 397 aa), GQA70_RS23415 (WP_023848937.1, 399 aa)
  succinate + ATP + CoA = succinyl-CoA + ADP + phosphate
- SdhA, Succinate dehydrogenase, flavoprotein subunit (COG1053; EC 1.3.5.1): GQA70_RS02055 (WP_039615706.1, 466 aa), GQA70_RS04875 (WP_023852471.1, 601 aa), GQA70_RS20340 (WP_023849105.1, 573 aa)
  a quinone + succinate = fumarate + a quinol
- SdhB/FrdB, Succinate dehydrogenase, Fe-S protein subunit (COG0479; EC 1.3.5.1): GQA70_RS04890 (WP_023852468.1, 260 aa)
  a quinone + succinate = fumarate + a quinol
- FumC, Fumarase hydratase, class II (COG0114; EC 4.2.1.2): GQA70_RS07525 (WP_039615902.1, 466 aa)
  (S)-malate = fumarate + H2O
- Mdh, Malate dehydrogenase (COG0039; EC 1.1.1.37): GQA70_RS15795 (WP_023849595.1, 320 aa)
  (S)-malate + NAD(+) = oxaloacetate + NADH + H(+)
Not found in this genome: AcnB (COG1049), TtdA (COG1951), FumA (COG1838), AllD (COG2055)
